CTP biosynthesis via de novo pathway in Paracoccidioides lutzii

Class: Pyrimidine metabolism. Proteins placed by automatic annotation (unreviewed entries).

Sub-pathway: CTP from UDP
Step 2 of 2: CTP synthase (glutamine hydrolyzing) (EC 6.3.4.2). Genes: PAAG_07312 (C1H971)
  UTP + L-glutamine + ATP + H2O = CTP + L-glutamate + ADP + phosphate + 2 H(+) [RHEA:26426]
